NADH dehydrogenase in Candidatus Heimdallarchaeota archaeon bin272

Genome GCA_020348965.1 (Asgardarchaeota); 10 of 15 orthologous groups present.

- NuoD, NADH:ubiquinone oxidoreductase 49 kD subunit (chain D) (COG0649; EC 7.1.1.2): JSV04_15315 (UCE13538.1, 362 aa)
- NuoK, NADH:ubiquinone oxidoreductase subunit 11 or 4L (chain K) (COG0713; EC 7.1.1.2): JSV04_15295 (UCE13534.1, 105 aa)
- NuoA, NADH:ubiquinone oxidoreductase subunit 3 (chain A) (COG0838; EC 7.1.1.2): JSV04_04195 (UCE14383.1, 122 aa)
- NuoJ, NADH:ubiquinone oxidoreductase subunit 6 (chain J) (COG0839; EC 7.1.1.2): JSV04_15300 (UCE13535.1, 186 aa)
- NuoC, NADH:ubiquinone oxidoreductase 27 kD subunit (chain C) (COG0852; EC 7.1.1.2): JSV04_15320 (UCE15204.1, 46 aa)
- NuoH, NADH:ubiquinone oxidoreductase subunit 1 (chain H) (COG1005; EC 7.1.1.2): JSV04_15310 (UCE13537.1, 400 aa)
- NuoN, NADH:ubiquinone oxidoreductase subunit 2 (chain N) (COG1007; EC 7.1.1.2): JSV04_02430 (UCE14044.1, 522 aa)
- NuoM, NADH:ubiquinone oxidoreductase subunit 4 (chain M) (COG1008; EC 7.1.1.2): JSV04_15285 (UCE13532.1, 344 aa)
- NuoL, Membrane H+-translocase/NADH:ubiquinone oxidoreductase subunit 5 (chain L)/Multisubunit Na+/H+ antiporter, MnhA subunit (COG1009; EC 7.1.1.2): JSV04_15290 (UCE13533.1, 761 aa)
- NuoI, Formate hydrogenlyase subunit 6/NADH:ubiquinone oxidoreductase 23 kD subunit (chain I) (COG1143; EC 7.1.1.2): JSV04_15305 (UCE13536.1, 207 aa)
Not found in this genome: NuoB (COG0377), NuoG (COG1034), NuoF (COG1894), NuoE (COG1905), NDUFA12 (COG3761)
